Hydrogen sulfide biosynthesis in Sporisorium reilianum SRZ2

Class: Sulfur metabolism. Proteins placed by automatic annotation (unreviewed entries).

Sub-pathway: sulfite from sulfate
Step 1 of 3: sulfate adenylyltransferase (EC 2.7.7.4); adenylyl-sulfate kinase (EC 2.7.1.25). Genes: MET3 (sr13006, E6ZYJ1)
  sulfate + ATP + H(+) = adenosine 5'-phosphosulfate + diphosphate [RHEA:18133]
  adenosine 5'-phosphosulfate + ATP = 3'-phosphoadenylyl sulfate + ADP + H(+) [RHEA:24152]
Step 2 of 3: adenylyl-sulfate kinase (EC 2.7.1.25). Genes: sr12801 (E6ZXI7)
  adenosine 5'-phosphosulfate + ATP = 3'-phosphoadenylyl sulfate + ADP + H(+) [RHEA:24152]
